One subsystem of EMBL GEMs Aestuariivita atlantica 22II S11 z3, a genome-scale metabolic model of Aestuariivita atlantica 22II S11 z3: 96 reactions and 49 genes.
The model file names no subsystems; reactions are grouped by the subsystem or pathway that their identifiers have in BiGG, VMH, KEGG or MetaCyc, so a group may be only a fragment of its pathway.

1. 2',3'-cyclic-nucleotide phosphodiesterase (UMP) (periplasm), EC 3.1.4.16
   2',3'-Cyclic UMP + H2O → 3'-UMP + H+  (periplasm)
   Genes: WP_082176224.1

2. 3'-nucleotidase (UMP) (periplasm), EC 3.1.3.6
   3'-UMP + H2O → Phosphate + Uridine  (periplasm)
   Genes: WP_082176224.1

3. 2',3'-cyclic-nucleotide phosphodiesterase (CMP) (periplasm), EC 3.1.4.16
   2',3'-Cyclic CMP + H2O → 3'-cmp + H+  (periplasm)
   Genes: WP_082176224.1

4. 3'-nucleotidase (CMP) (periplasm), EC 3.1.3.6
   3'-cmp + H2O → Cytidine + Phosphate  (periplasm)
   Genes: WP_082176224.1

5. 2',3'-cyclic-nucleotide phosphodiesterase (AMP) (periplasm), EC 3.1.4.16
   2',3'-Cyclic AMP + H2O → 3'-AMP + H+  (periplasm)
   Genes: WP_082176224.1

6. 3'-nucleotidase (AMP) (periplasm), EC 3.1.3.6
   3'-AMP + H2O → Adenosine + Phosphate  (periplasm)
   Genes: WP_082176224.1

7. 2',3'-cyclic-nucleotide phosphodiesterase (GMP) (periplasm), EC 3.1.4.16
   2',3'-Cyclic GMP + H2O → 3'-GMP + H+  (periplasm)
   Genes: WP_082176224.1

8. 3'-nucleotidase (GMP) (periplasm), EC 3.1.3.6
   3'-GMP + H2O → Guanosine + Phosphate  (periplasm)
   Genes: WP_082176224.1

9. Adenylate kinase, EC 2.7.4.3
   AMP + ATP ⇌ 2 ADP  (cytosol)
   Genes: WP_050532337.1

10. Adentylate kinase (GTP), EC 2.7.4.4
   AMP + GTP ⇌ ADP + GDP  (cytosol)
   Genes: WP_050532337.1

11. AMP nucleosidase, EC 3.2.2.4
   AMP + H2O → Adenine + Alpha-D-Ribose 5-phosphate  (cytosol)
   Genes: WP_050530769.1

12. Adenine deaminase, EC 3.5.4.2
   Adenine + H+ + H2O → Hypoxanthine + Ammonium  (cytosol)
   Genes: WP_050530768.1 or WP_050532757.1

13. Hypoxanthine dehydrogenase, EC 1.17.1.4
   H2O + Hypoxanthine + NAD+ → H+ + NADH + Xanthine  (cytosol)
   Genes: WP_050532189.1 or (WP_050529912.1 and WP_050529913.1)

14. Purine-nucleoside phosphorylase (Xanthosine), EC 2.4.2.1
   Phosphate + Xanthosine ⇌ Alpha-D-Ribose 1-phosphate + Xanthine  (cytosol)
   Genes: WP_050530527.1

15. Purine-nucleoside phosphorylase (Adenosine), EC 2.4.2.1
   Adenosine + Phosphate ⇌ Adenine + Alpha-D-Ribose 1-phosphate  (cytosol)
   Genes: WP_050530527.1

16. Adenine phosphoribosyltransferase, EC 2.4.2.8
   Adenine + 5-Phospho-alpha-D-ribose 1-diphosphate → AMP + Diphosphate  (cytosol)
   Genes: WP_050529814.1 or WP_050531600.1

17. Purine-nucleoside phosphorylase (Deoxyadenosine), EC 2.4.2.1
   Deoxyadenosine + Phosphate ⇌ 2-Deoxy-D-ribose 1-phosphate + Adenine  (cytosol)
   Genes: WP_050530527.1

18. Deoxyuridine phosphorylase, EC 2.4.2.4
   Deoxyuridine + Phosphate ⇌ 2-Deoxy-D-ribose 1-phosphate + Uracil  (cytosol)
   Genes: WP_050528893.1 or WP_050529550.1

19. Purine-nucleoside phosphorylase (Deoxyguanosine), EC 2.4.2.4
   Deoxyguanosine + Phosphate ⇌ 2-Deoxy-D-ribose 1-phosphate + Guanine  (cytosol)
   Genes: WP_050530527.1

20. Purine-nucleoside phosphorylase (Deoxyinosine), EC 2.4.2.4
   Deoxyinosine + Phosphate ⇌ 2-Deoxy-D-ribose 1-phosphate + Hypoxanthine  (cytosol)
   Genes: WP_050530527.1

21. Thymidine phosphorylase, EC 2.4.2.4
   Phosphate + Thymidine ⇌ 2-Deoxy-D-ribose 1-phosphate + Thymine  (cytosol)
   Genes: WP_050528893.1 or WP_050529550.1

22. Hypoxanthine phosphoribosyltransferase (Hypoxanthine), EC 2.4.2.8
   Hypoxanthine + 5-Phospho-alpha-D-ribose 1-diphosphate → IMP + Diphosphate  (cytosol)
   Genes: WP_050531459.1 or WP_050531538.1

23. 5'-nucleotidase (IMP), EC 3.1.3.5
   H2O + IMP → Inosine + Phosphate  (cytosol)
   Genes: WP_050532219.1

24. Inosine hydrolase, EC 3.2.2.8
   H2O + Inosine → Hypoxanthine + D-Ribose  (cytosol)
   Genes: WP_050532169.1

25. Purine-nucleoside phosphorylase (Inosine), EC 2.4.2.15
   Inosine + Phosphate ⇌ Hypoxanthine + Alpha-D-Ribose 1-phosphate  (cytosol)
   Genes: WP_050530527.1

26. Purine-nucleoside phosphorylase (Guanosine), EC 2.4.2.15
   Guanosine + Phosphate ⇌ Guanine + Alpha-D-Ribose 1-phosphate  (cytosol)
   Genes: WP_050530527.1

27. Guanine deaminase, EC 3.5.4.3
   Guanine + H+ + H2O → Ammonium + Xanthine  (cytosol)
   Genes: WP_050531936.1

28. Xanthine dehydrogenase, EC 1.17.1.4
   H2O + NAD+ + Xanthine → H+ + NADH + Urate  (cytosol)
   Genes: WP_050532189.1 or WP_082176398.1 or (WP_050529912.1 and WP_050529913.1)

29. Xanthine phosphoribosyltransferase, EC 2.4.2.8
   5-Phospho-alpha-D-ribose 1-diphosphate + Xanthine → Diphosphate + Xanthosine 5'-phosphate  (cytosol)
   Genes: WP_050531459.1

30. 5'-nucleotidase (XMP), EC 3.1.3.5
   H2O + Xanthosine 5'-phosphate → Phosphate + Xanthosine  (cytosol)
   Genes: WP_050532219.1 or WP_082176224.1

31. Xanthosine hydrolase, EC 3.2.2.1
   H2O + Xanthosine → D-Ribose + Xanthine  (cytosol)
   Genes: WP_050532169.1

32. Guanine phosphoribosyltransferase, EC 2.4.2.8
   Guanine + 5-Phospho-alpha-D-ribose 1-diphosphate → GMP + Diphosphate  (cytosol)
   Genes: WP_050529814.1 or WP_050531459.1 or WP_050531538.1 or WP_050531600.1

33. Guanylate kinase (GMP:ATP), EC 2.7.4.8
   ATP + GMP ⇌ ADP + GDP  (cytosol)
   Genes: WP_050529350.1

34. 5'-nucleotidase (GMP), EC 3.1.3.5
   GMP + H2O → Guanosine + Phosphate  (cytosol)
   Genes: WP_050532219.1 or WP_082176224.1

35. Uracil phosphoribosyltransferase, EC 2.4.2.9
   5-Phospho-alpha-D-ribose 1-diphosphate + Uracil → Diphosphate + UMP  (cytosol)
   Genes: WP_050528891.1

36. 5'-nucleotidase (UMP), EC 3.1.3.5
   H2O + UMP → Phosphate + Uridine  (cytosol)
   Genes: WP_050532219.1 or WP_082176224.1

37. Uridine kinase  ATPUridine, EC 2.7.1.48
   ATP + Uridine → ADP + H+ + UMP  (cytosol)
   Genes: WP_050531235.1

38. UMP kinase, EC 2.7.4.4
   ATP + UMP ⇌ ADP + UDP  (cytosol)
   Genes: WP_050528919.1 or WP_050531509.1

39. Uridine kinase (GTP:Uridine), EC 2.7.1.48
   GTP + Uridine → GDP + H+ + UMP  (cytosol)
   Genes: WP_050531235.1

40. ATP amine hydrolysis (spontaneous), EC 3.5.4.18
   ATP + H+ + H2O → ITP + Ammonium  (cytosol)
   Genes: none (spontaneous)

41. Adentylate kinase (ITP)
   AMP + ITP ⇌ ADP + IDP  (cytosol)
   Genes: WP_050532337.1

42. Nucleoside triphosphate pyrophosphorylase (itp), EC 3.6.1.8
   H2O + ITP → H+ + IMP + Diphosphate  (cytosol)
   Genes: WP_050530893.1

43. Cytosine deaminase, EC 3.5.4.1
   Cytosine + H+ + H2O → Ammonium + Uracil  (cytosol)
   Genes: WP_050530266.1 or WP_050531593.1

44. Cytidylate kinase (CMP), EC 2.7.4.25
   ATP + CMP ⇌ ADP + CDP  (cytosol)
   Genes: WP_050528919.1 or WP_050531509.1

45. Nucleoside-diphosphate kinase (ATP:CDP), EC 2.7.4.6
   ATP + CDP ⇌ ADP + CTP  (cytosol)
   Genes: WP_050531847.1

46. Nucleoside triphosphate pyrophosphorylase (ctp), EC 3.6.1.8
   CTP + H2O → CMP + H+ + Diphosphate  (cytosol)
   Genes: WP_050531296.1 or WP_050532168.1

47. Ribonucleoside-diphosphate reductase (CDP), EC 1.17.4.1
   CDP + Reduced thioredoxin → DCDP + H2O + Oxidized thioredoxin  (cytosol)
   Genes: WP_050530506.1 or WP_050531087.1 or WP_050531100.1 or WP_050531450.1

48. Cytidylate kinase (dCMP), EC 2.7.4.25
   ATP + DCMP ⇌ ADP + DCDP  (cytosol)
   Genes: WP_050528919.1 or WP_050531509.1

49. Nucleoside-diphosphate kinase (ATP:dCDP), EC 2.7.4.6
   ATP + DCDP ⇌ ADP + DCTP  (cytosol)
   Genes: WP_050531847.1

50. Nucleoside triphosphate pyrophosphorylase (dctp), EC 3.6.1.65
   DCTP + H2O → DCMP + H+ + Diphosphate  (cytosol)
   Genes: WP_050531296.1 or WP_050532168.1

51. 5'-nucleotidase (dCMP), EC 3.1.3.89
   DCMP + H2O → Deoxycytidine + Phosphate  (cytosol)
   Genes: WP_050532219.1 or WP_082176224.1

52. Deoxycytidine deaminase, EC 3.5.4.5
   Deoxycytidine + H+ + H2O → Deoxyuridine + Ammonium  (cytosol)
   Genes: WP_050528894.1

53. Deoxyuridine kinase (ATP:Deoxyuridine), EC 2.7.1.21
   ATP + Deoxyuridine → ADP + DUMP + H+  (cytosol)
   Genes: WP_050529957.1

54. 5'-nucleotidase (dUMP), EC 3.1.3.89
   DUMP + H2O → Deoxyuridine + Phosphate  (cytosol)
   Genes: WP_050532219.1 or WP_082176224.1

55. Thymidylate synthase, EC 2.1.1.45
   DUMP + 5,10-Methylenetetrahydrofolate → 7,8-Dihydrofolate + DTMP  (cytosol)
   Genes: WP_050531785.1

56. DTMP kinase, EC 2.7.4.9
   ATP + DTMP ⇌ ADP + DTDP  (cytosol)
   Genes: WP_050528816.1

57. Nucleoside-diphosphate kinase (ATP:dTDP), EC 2.7.4.6
   ATP + DTDP ⇌ ADP + DTTP  (cytosol)
   Genes: WP_050531847.1

58. Nucleoside triphosphate pyrophosphorylase (dttp), EC 3.6.1.19
   DTTP + H2O → DTMP + H+ + Diphosphate  (cytosol)
   Genes: WP_050532168.1

59. 5'-nucleotidase (dTMP), EC 3.1.3.89
   DTMP + H2O → Phosphate + Thymidine  (cytosol)
   Genes: WP_050532219.1 or WP_082176224.1

60. Thymidine kinase (ATP:thymidine), EC 2.7.1.21
   ATP + Thymidine → ADP + DTMP + H+  (cytosol)
   Genes: WP_050529957.1

61. Uridylate kinase (dUMP), EC 2.7.4.9
   ATP + DUMP ⇌ ADP + DUDP  (cytosol)
   Genes: WP_050531509.1

62. Nucleoside-diphosphate kinase (ATP:dUDP), EC 2.7.4.6
   ATP + DUDP ⇌ ADP + DUTP  (cytosol)
   Genes: WP_050531847.1

63. DUTP diphosphatase, EC 3.6.1.23
   DUTP + H2O → DUMP + H+ + Diphosphate  (cytosol)
   Genes: WP_050529970.1

64. Diguanylate cyclase
   2 GTP → 2 Diphosphate + Cyclic diguanosine monophosphate  (cytosol)
   Genes: WP_050529977.1 or WP_050530394.1 or WP_050531103.1 or WP_050531529.1 or WP_050532363.1 or WP_050532683.1

65. GTP amine hydrolysis (spontaneous)
   GTP + H+ + H2O → Ammonium + XTP  (cytosol)
   Genes: none (spontaneous)

66. Nucleoside triphosphate pyrophosphorylase (xtp), EC 3.6.1.66
   H2O + XTP → H+ + Diphosphate + Xanthosine 5'-phosphate  (cytosol)
   Genes: WP_050530893.1

67. Linear diguanylate phosphodiesterase
   H2O + 5-Phosphoguanylyl(3->5)guanosine → 2 GMP + H+  (cytosol)

68. Nucleoside-diphosphate kinase (ATP:GDP), EC 2.7.4.6
   ATP + GDP ⇌ ADP + GTP  (cytosol)
   Genes: WP_050531847.1

69. Nucleoside-diphosphate kinase (ATP:UDP), EC 2.7.4.6
   ATP + UDP ⇌ ADP + UTP  (cytosol)
   Genes: WP_050531847.1

70. Nucleoside triphosphate pyrophosphorylase (utp), EC 3.6.1.8
   H2O + UTP → H+ + Diphosphate + UMP  (cytosol)
   Genes: WP_050532168.1

71. Nicotinate-nucleotide adenylyltransferase, EC 2.7.7.18
   ATP + H+ + Nicotinate D-ribonucleotide ⇌ Deamino-NAD+ + Diphosphate  (cytosol)
   Genes: WP_050530608.1

72. 5'-nucleotidase (CMP), EC 3.1.3.91
   CMP + H2O → Cytidine + Phosphate  (cytosol)
   Genes: WP_050532219.1 or WP_082176224.1

73. Cytidine deaminase, EC 3.5.4.5
   Cytidine + H+ + H2O → Ammonium + Uridine  (cytosol)
   Genes: WP_050528894.1

74. ATP:cytidine 5'-phosphotransferase, EC 2.7.1.48
   ATP + Cytidine → ADP + CMP + H+  (cytosol)
   Genes: WP_050531235.1

75. Cytidine kinase (GTP), EC 2.7.1.48
   Cytidine + GTP → CMP + GDP + H+  (cytosol)
   Genes: WP_050531235.1

76. 5'-nucleotidase (AMP), EC 3.1.3.5
   AMP + H2O → Adenosine + Phosphate  (cytosol)
   Genes: WP_050532219.1 or WP_082176224.1

77. Adenosine deaminase, EC 3.5.4.4
   Adenosine + H+ + H2O → Inosine + Ammonium  (cytosol)
   Genes: WP_050529383.1

78. Adenosine kinase, EC 2.7.1.74
   Adenosine + ATP → ADP + AMP + H+  (cytosol)
   Genes: WP_050532337.1

79. Nucleoside triphosphate pyrophosphorylase (gtp), EC 3.6.1.8
   GTP + H2O → GMP + H+ + Diphosphate  (cytosol)
   Genes: WP_050531296.1 or WP_050532168.1

80. Nucleoside triphosphate pyrophosphorylase (atp), EC 3.6.1.8
   ATP + H2O → AMP + H+ + Diphosphate  (cytosol)
   Genes: WP_050532168.1

81. Ribonucleoside-diphosphate reductase (ADP), EC 1.17.4.1
   ADP + Reduced thioredoxin → DADP + H2O + Oxidized thioredoxin  (cytosol)
   Genes: WP_050530506.1 or WP_050531087.1 or WP_050531100.1 or WP_050531450.1

82. Deoxyadenylate kinase, EC 2.7.4.3
   ATP + DAMP ⇌ ADP + DADP  (cytosol)
   Genes: WP_050532337.1 or WP_082176280.1

83. Nucleoside-diphosphate kinase (ATP:dADP), EC 2.7.4.6
   ATP + DADP ⇌ ADP + DATP  (cytosol)
   Genes: WP_050531847.1

84. DATP amine hydrolysis (spontaneous)
   DATP + H+ + H2O → DITP + Ammonium  (cytosol)
   Genes: none (spontaneous)

85. Nucleoside triphosphate pyrophosphorylase (ditp), EC 3.6.1.66
   DITP + H2O → DIMP + H+ + Diphosphate  (cytosol)
   Genes: WP_050530893.1

86. 5'-nucleotidase (dIMP)
   DIMP + H2O → Deoxyinosine + Phosphate  (cytosol)
   Genes: WP_050532219.1

87. Nucleoside triphosphate pyrophosphorylase (datp), EC 3.6.1.19
   DATP + H2O → DAMP + H+ + Diphosphate  (cytosol)
   Genes: WP_050532168.1

88. 5'-nucleotidase (dAMP), EC 3.1.3.89
   DAMP + H2O → Deoxyadenosine + Phosphate  (cytosol)
   Genes: WP_050532219.1 or WP_082176224.1

89. Deoxyadenosine deaminase, EC 3.5.4.4
   Deoxyadenosine + H+ + H2O → Deoxyinosine + Ammonium  (cytosol)
   Genes: WP_050529383.1

90. Ribonucleoside-diphosphate reductase (GDP), EC 1.17.4.1
   GDP + Reduced thioredoxin → DGDP + H2O + Oxidized thioredoxin  (cytosol)
   Genes: WP_050530506.1 or WP_050531087.1 or WP_050531100.1 or WP_050531450.1

91. Deoxyguanylate kinase (dGMP:ATP), EC 2.7.4.8
   ATP + DGMP ⇌ ADP + DGDP  (cytosol)
   Genes: WP_050529350.1

92. Nucleoside-diphosphate kinase (ATP:dGDP), EC 2.7.4.6
   ATP + DGDP ⇌ ADP + DGTP  (cytosol)
   Genes: WP_050531847.1

93. Nucleoside triphosphate pyrophosphorylase (dgtp), EC 3.6.1.19
   DGTP + H2O → DGMP + H+ + Diphosphate  (cytosol)
   Genes: WP_050531296.1 or WP_050532168.1

94. 5'-nucleotidase (dGMP), EC 3.1.3.89
   DGMP + H2O → Deoxyguanosine + Phosphate  (cytosol)
   Genes: WP_050532219.1 or WP_082176224.1

95. Nucleoside triphosphate tripolyhydrolase, EC 3.1.5.1
   DGTP + H2O → Deoxyguanosine + Inorganic triphosphate  (cytosol)
   Genes: WP_050529210.1

96. Ribonucleoside-diphosphate reductase (UDP), EC 1.17.4.1
   Reduced thioredoxin + UDP → DUDP + H2O + Oxidized thioredoxin  (cytosol)
   Genes: WP_050530506.1 or WP_050531087.1 or WP_050531100.1 or WP_050531450.1

Genes: WP_082176224.1, WP_050529383.1, WP_050530768.1, WP_050532757.1, WP_050532337.1, WP_050529814.1, WP_050531600.1, WP_050530769.1, WP_050530266.1, WP_050531593.1, WP_050528894.1, WP_050531235.1, WP_050528919.1, WP_050531509.1, WP_082176280.1, WP_050529350.1, WP_050529977.1, WP_050530394.1, WP_050531103.1, WP_050531529.1, WP_050532363.1, WP_050532683.1, WP_050528816.1, WP_050529957.1, WP_050528893.1, WP_050529550.1, WP_050529970.1, WP_050531936.1, WP_050531459.1, WP_050531538.1, WP_050532189.1, WP_050529912.1, WP_050529913.1, WP_050532169.1, WP_050531847.1, WP_050530608.1, WP_050532219.1, WP_050531296.1, WP_050532168.1, WP_050530893.1, WP_050529210.1, WP_050530527.1, WP_050530506.1, WP_050531087.1, WP_050531100.1, WP_050531450.1, WP_050531785.1, WP_050528891.1, WP_082176398.1

Subsystem: Nucleotide Salvage Pathway